Glycine biosynthesis in Pseudoxanthomonas wuyuanensis

Class: Amino-acid biosynthesis. Proteins placed by automatic annotation (unreviewed entries).

Sub-pathway: glycine from L-serine
Step 1 of 1: glycine hydroxymethyltransferase (EC 2.1.2.1). Genes: glyA (SAMN06296416_10947, A0A286DCD2)
  (6R)-5,10-methylene-5,6,7,8-tetrahydrofolate + glycine + H2O = (6S)-5,6,7,8-tetrahydrofolate + L-serine [RHEA:15481]
